Pinobanksin biosynthesis

Organism: Trifolium pratense
Source: Plant Reactome R-TPR-1119513; GO: flavonoid biosynthetic process (GO:0009813)

Inferred computationally, by protein orthology, from the curated rice pathway; names of forms and residue numbers follow that pathway's proteins.

Part of: Secondary metabolism

Steps:

1. malonyl-CoA+(E)-cinnamoyl-CoA->pinocembrin chalcone+coenzyme A+CO2
Reaction: 3 Mal-CoA + (E)-cinnamoyl-CoA => pinocembrin chalcone + 3 CO2 + 4 CoA-SH
Compartment: cytosol
Catalysed by: Tp57577_TGAC_v2_gene19865, acyltransferase activity (EC 2.3)
Where:
  Mal-CoA = malonyl-CoA(5-)
  CoA-SH = coenzyme A(4-)

Genes (1): Tp57577_TGAC_v2_gene19865